Ankrd35
Organism: Mus musculus (translated from human by orthology)
Identifier: D6RGN5

Regulation collected from pathway and interaction resources:
Ar (Androgen receptor) regulates transcription of Ankrd35 [HTRIdb; PMID 20610535]